Multi-process regulation > ppGpp (hyperphosphorylated guanylate) signalling > ppGpp synthetase (CRSH)
Calamus simplicifolius, MapMan bin assignment (PLAZA 5.0)

Identifier: 27.13.1
Parent bin: Multi-process regulation > ppGpp (hyperphosphorylated guanylate) signalling

Genes assigned to this bin (1):
- CALSI_Maker00040190
